Pathway: One carbon pool by folate - Mesomycoplasma hyopneumoniae 232
KEGG pathway mhy00670
Organism: Mesomycoplasma hyopneumoniae 232 (Prokaryotes > Bacteria > Mycoplasmatota > Mesomycoplasma)
Derived from the reference map by orthology, which does not show that the pathway is active here.
Class: Metabolism > Metabolism of cofactors and vitamins

Reactions
* Tetrahydrofolate <=> 5,10-Methylenetetrahydrofolate. 5,10-Methylenetetrahydrofolate + Glycine + H2O <=> Tetrahydrofolate + L-Serine (R00945, EC 2.1.2.1). Catalysed by glycine hydroxymethyltransferase: glyA (mhp154).
* L-Methionine => S-Adenosyl-L-methionine. Orthophosphate + Diphosphate + S-Adenosyl-L-methionine <=> ATP + L-Methionine + H2O (R00177, EC 2.5.1.6). Catalysed by S-adenosylmethionine synthetase: metK (mhp450).

Other genes on the map
* pdhD (mhp504): dihydrolipoyl dehydrogenase [K00382; EC 1.8.1.4]
* pdhD (mhp587): dihydrolipoyl dehydrogenase [K00382; EC 1.8.1.4]
